Complex: Predicted complex PCDHGA3-PCDHGA9
Organism: Homo sapiens
Complex Portal accession: CPX-23880

Components:
1. PCDHGA9 (Protocadherin gamma-A9, UniProt Q9Y5G4)
2. PCDHGA3 (Protocadherin gamma-A3, UniProt Q9Y5H0)

hu.MAP: huMAP3_05611.1
Evidence: machine learning method evidence used in automatic assertion (ECO:0008004)